Organism: Coffea canephora
Source: MapMan bin assignment (PLAZA 5.0)

Genes assigned to this bin (1):
- Cc02_g38160

MapMan bin: Cell cycle organisation > DNA replication > preinitiation > origin recognition complex > component ORC5
Identifier: 13.2.1.1.5
Parent bin: Cell cycle organisation > DNA replication > preinitiation > origin recognition complex
